Propanoate metabolism - Helicobacter cholecystus
KEGG pathway hcl00640
Organism: Helicobacter cholecystus (Prokaryotes > Bacteria > Campylobacterota > Helicobacter)
The steps and any description are KEGG's general ones. This genome's genes are matched to them by orthology.
Class: Metabolism > Carbohydrate metabolism

Reactions
Propanoyl-CoA => 2-Oxobutanoate. 2 Oxidized ferredoxin + 2-Oxobutanoate + CoA <=> 2 Reduced ferredoxin + Propanoyl-CoA + CO2 + 2 H+ (R01199, EC 1.2.7.1). Catalysed by pyruvate ferredoxin oxidoreductase alpha subunit: porA (NCTC13205_00227); pyruvate ferredoxin oxidoreductase beta subunit: porB (NCTC13205_00228); pyruvate ferredoxin oxidoreductase delta subunit: porD (NCTC13205_00226); pyruvate ferredoxin oxidoreductase gamma subunit: porC (NCTC13205_00225).
Propanoyl phosphate <=> Propanoyl-CoA. Propanoyl-CoA + Orthophosphate <=> Propanoyl phosphate + CoA (R00921, EC 2.3.1.8). Catalysed by phosphate acetyltransferase: pta (NCTC13205_00631).
Propanoate <=> Propanoyl phosphate. ATP + Propanoate <=> ADP + Propanoyl phosphate (R01353, EC 2.7.2.1). Catalysed by acetate kinase: ackA (NCTC13205_00630).
Acetyl-CoA => Malonyl-CoA. ATP + Acetyl-CoA + HCO3- <=> ADP + Orthophosphate + Malonyl-CoA (R00742, EC 6.4.1.2). Catalysed by acetyl-CoA carboxylase, biotin carboxylase subunit: accC (NCTC13205_01303); acetyl-CoA carboxylase carboxyl transferase subunit alpha: accA (NCTC13205_01294); acetyl-CoA carboxylase carboxyl transferase subunit beta: accD (NCTC13205_00808); acetyl-CoA carboxylase biotin carboxyl carrier protein: accB (NCTC13205_01302).

Compounds on the reference map, across all species
Acetyl-CoA; Succinate; Thiamin diphosphate; Malonyl-CoA; Succinyl-CoA; beta-Alanine; Propanoyl-CoA; 2-Oxobutanoate; Glycerone phosphate; Propanoate; (S)-Lactate; 3-Oxopropanoate; (S)-Lactaldehyde; Propanal; Acrylic acid; Methylglyoxal; Propane-1,2-diol; (S)-Methylmalonyl-CoA; Propynoate; Lactoyl-CoA; Propenoyl-CoA; 3-Hydroxypropanoate; (R)-Methylmalonyl-CoA; Methylmalonate; 2-Methylcitrate; beta-Alanyl-CoA; Propanoyl phosphate; (Z)-But-2-ene-1,2,3-tricarboxylate; (2S,3R)-3-Hydroxybutane-1,2,3-tricarboxylate; Hydroxyacetone; 3-Hydroxypropionyl-CoA; Propane-1-ol; Propionyladenylate; 2-Hydroxybutanoic acid; 3-Oxopropionyl-CoA; (S)-Methylmalonate semialdehyde; Enzyme N6-(lipoyl)lysine; Enzyme N6-(dihydrolipoyl)lysine; 2-(alpha-Hydroxypropyl)thiamine diphosphate; Enzyme N6-(S-propyldihydrolipoyl)lysine; 2-Methyl-trans-aconitate

Related pathways
Glycolysis / Gluconeogenesis; Citrate cycle (TCA cycle); Glycine, serine and threonine metabolism; Cysteine and methionine metabolism; Valine, leucine and isoleucine degradation; beta-Alanine metabolism; Pyruvate metabolism; Pantothenate and CoA biosynthesis
